Urea degradation in Roseiarcus fermentans

Class: Nitrogen metabolism. Proteins placed by automatic annotation (unreviewed entries).

Sub-pathway: CO(2) and NH(3) from urea (urease route)
Step 1 of 1: urease (EC 3.5.1.5). Genes: ureB (DFR50_111114, A0A366FGP2), ureC (DFR50_111111, A0A366FJG2)
  urea + 2 H2O + H(+) = hydrogencarbonate + 2 NH4(+) [RHEA:20557]
